Transport, extracellular in Demequina aestuarii NBRC 106260
Subsystem of EMBL GEMs Demequina aestuarii NBRC 106260, a genome-scale metabolic model of Demequina aestuarii NBRC 106260. It holds 31 reactions and 16 genes.
The model file names no subsystems; reactions are grouped by the subsystem or pathway that their identifiers have in BiGG, VMH, KEGG or MetaCyc, so a group may be only a fragment of its pathway.

reaction | equation | compartment | EC | gene rule | PMID
Acetaldehyde reversible transport | Acetaldehyde [extracellular space] ⇌ Acetaldehyde [cytosol] | several | - | none (spontaneous) | -
D arabinose reversible transport | D Arabinose [extracellular space] ⇌ D Arabinose [cytosol] | several | - | - | -
L arganine reversible transport via proton symport | L-Arginine [extracellular space] + H+ [extracellular space] → L-Arginine [cytosol] + H+ [cytosol] | several | - | WP_084631846.1 | -
ARGtiDF | L-Arginine [extracellular space] ⇌ L-Arginine [cytosol] | several | - | WP_084631930.1 | -
Benzoate transport (diffusion) | Benzoate [extracellular space] ⇌ Benzoate [cytosol] | several | - | none (spontaneous) | -
Choline transport via proton symport | Choline [extracellular space] + H+ [extracellular space] ⇌ Choline [cytosol] + H+ [cytosol] | several | - | - | -
CO2 transporter via diffusion | CO2 [extracellular space] ⇌ CO2 [cytosol] | several | - | none (spontaneous) | -
Deoxyadenosine transport in via proton symport | Deoxyadenosine [extracellular space] + H+ [extracellular space] → Deoxyadenosine [cytosol] + H+ [cytosol] | several | - | - | -
D lactate transport via proton symport | H+ [extracellular space] + D-Lactate [extracellular space] ⇌ H+ [cytosol] + D-Lactate [cytosol] | several | - | WP_062131082.1 | -
Deoxyuridine transport in via proton symport | Deoxyuridine [extracellular space] + H+ [extracellular space] → Deoxyuridine [cytosol] + H+ [cytosol] | several | - | - | -
Glycolate transport via proton symport, reversible | Glycolate [extracellular space] + H+ [extracellular space] ⇌ Glycolate [cytosol] + H+ [cytosol] | several | - | WP_062131082.1 | -
Glycerol transport via channel | Glycerol [cytosol] ⇌ Glycerol [extracellular space] | several | - | WP_062136860.1 | -
Guanine reversible transport via proton symport | Guanine [extracellular space] + H+ [extracellular space] → Guanine [cytosol] + H+ [cytosol] | several | - | WP_062131387.1 | -
H2O transport via diffusion | H2O [extracellular space] ⇌ H2O [cytosol] | several | - | WP_062131779.1 (can also be spontaneous) | -
H2St | Hydrogen sulfide [extracellular space] ⇌ Hydrogen sulfide [cytosol] | several | - | none (spontaneous) | -
Hypoxanthine reversible transport via proton symport | H+ [extracellular space] + Hypoxanthine [extracellular space] → H+ [cytosol] + Hypoxanthine [cytosol] | several | - | WP_062131387.1 | -
Potassium reversible transport  via proton symport | H+ [extracellular space] + Potassium [extracellular space] → H+ [cytosol] + Potassium [cytosol] | several | - | WP_062131226.1 or WP_084631890.1 | -
L lactate reversible transport via proton symport | H+ [extracellular space] + L-Lactate [extracellular space] ⇌ H+ [cytosol] + L-Lactate [cytosol] | several | - | WP_062131082.1 | -
LYStiDF | L-Lysine [extracellular space] ⇌ L-Lysine [cytosol] | several | - | WP_084631930.1 | -
Melibiose transport in via symport | H+ [extracellular space] + Melibiose [extracellular space] → H+ [cytosol] + Melibiose [cytosol] | several | - | - | -
Sodium proton antiporter  HNA is 11 | Sodium [cytosol] + H+ [extracellular space] → H+ [cytosol] + Sodium [extracellular space] | several | - | WP_062132870.1 or WP_062132872.1 or WP_062132875.1 or WP_062132878.1 or WP_062132881.1 | -
Sodium proton antiporter (H:NA is 1.5) | 2 Sodium [cytosol] + 3 H+ [extracellular space] → 3 H+ [cytosol] + 2 Sodium [extracellular space] | several | - | WP_084631482.1 | -
Ammonia reversible transport | Ammonium [extracellular space] ⇌ Ammonium [cytosol] | several | - | WP_062134934.1 (can also be spontaneous) | -
O2 transport  diffusion | O2 [extracellular space] ⇌ O2 [cytosol] | several | - | none (spontaneous) | -
L proline reversible transport via proton symport | H+ [extracellular space] + L-Proline [extracellular space] ⇌ H+ [cytosol] + L-Proline [cytosol] | several | - | WP_062136449.1 | -
Pyridoxine transport via diffusion | Pyridoxine [extracellular space] ⇌ Pyridoxine [cytosol] | several | - | - | -
Thiamine transport in via proton symport | H+ [extracellular space] + Thiamin [extracellular space] → H+ [cytosol] + Thiamin [cytosol] | several | - | - | -
Uridine transport in via proton symport | H+ [extracellular space] + Uridine [extracellular space] → H+ [cytosol] + Uridine [cytosol] | several | - | - | -
Xanthosine transport in via proton symport | H+ [extracellular space] + Xanthosine [extracellular space] ⇌ H+ [cytosol] + Xanthosine [cytosol] | several | - | - | -
Ornithine transport via diffusion | Ornithine [extracellular space] ⇌ Ornithine [cytosol] | several | - | WP_084631930.1 | -
Putrescine/ornithine antiporter | Ornithine [cytosol] + Putrescine [extracellular space] ⇌ Putrescine [cytosol] + Ornithine [extracellular space] | several | - | - | -

Genes: WP_084631846.1, WP_084631930.1, WP_062131082.1, WP_062136860.1, WP_062131387.1, WP_062131779.1, WP_062131226.1, WP_084631890.1, WP_062132870.1, WP_062132872.1, WP_062132875.1, WP_062132878.1, WP_062132881.1, WP_084631482.1, WP_062134934.1, WP_062136449.1